ecModel_batch (Yeast-Species-GEMs, ec_Kluyveromyces_lactis_GEM): Glycerolipid metabolism (part 1 of 5)
Organism: Kluyveromyces lactis
572 reactions and 29 genes.

reaction | equation | compartment | EC | gene rule | PMID
r_0168: aldehyde dehydrogenase (2-methylbutanol, NADP) | 2-methylbutanal + H+ + NADPH → 2-methylbutanol + NADP(+) | cytoplasm | 1.1.1.-, 1.1.1.2 | KLLA0_E19889g or YPR1 or ADH6 | -
r_0173: aldehyde dehydrogenase (acetaldehyde, NADP) | acetaldehyde + H2O + NADP(+) → acetate + 2 H+ + NADPH | cytoplasm | 1.2.1.4 | ALD6 | -
r_0177: aldehyde dehydrogenase (indole-3-acetaldehyde, NADP) | H2O + indol-3-ylacetaldehyde + NADP(+) → 2 H+ + indole-3-acetate + NADPH | cytoplasm | 1.2.1.4 | ALD6 | -
r_0487: glycerol dehydrogenase (NADP-dependent) | glycerol + NADP(+) → glycerone + H+ + NADPH | cytoplasm | 1.1.1.156 | KLLA0_D10109g | -
r_0354: dihydroxyacetone kinase | ATP + glycerone → ADP + dihydroxyacetone phosphate + H+ | cytoplasm | 2.7.1.28, 2.7.1.29 | DAK2 or DAK1 | -
r_0171: aldehyde dehydrogenase (2-phenylethanol, NADP) | H+ + NADPH + phenylacetaldehyde → 2-phenylethanol + NADP(+) | cytoplasm | 1.1.1.2 | KLLA0_E19889g or ADH6 | -
r_0174: aldehyde dehydrogenase (acetylaldehyde, NAD) | acetaldehyde + H2O + NAD → acetate + 2 H+ + NADH | mitochondrion | 1.2.1.5 | ALD4 | -
r_0175: aldehyde dehydrogenase (acetylaldehyde, NADP) | acetaldehyde + H2O + NADP(+) → acetate + 2 H+ + NADPH | mitochondrion | 1.2.1.5 | ALD5 or ALD4 | -
r_0176: aldehyde dehydrogenase (indole-3-acetaldehyde, NAD) | H2O + indol-3-ylacetaldehyde + NAD → 2 H+ + indole-3-acetate + NADH | mitochondrion | 1.2.1.5 | ALD4 | -
r_0178: aldehyde dehydrogenase (indole-3-acetaldehyde, NADP) | H2O + indol-3-ylacetaldehyde + NADP(+) → 2 H+ + indole-3-acetate + NADPH | mitochondrion | 1.2.1.5 | ALD5 or ALD4 | -
r_0181: aldehyde dehydrogenase (isoamyl alcohol, NADP) | 3-methylbutanal + H+ + NADPH → isoamylol + NADP(+) | cytoplasm | 1.1.1.2 | KLLA0_E19889g or ADH6 | -
r_0184: aldehyde dehydrogenase (isobutyl alcohol, NADP) | H+ + isobutyraldehyde + NADPH → isobutanol + NADP(+) | cytoplasm | 1.1.1.2 | KLLA0_E19889g or ADH6 | -
r_0201: Aminobutyraldehyde dehydrogenase | 4-aminobutanal + H2O + NAD → gamma-aminobutyrate + 2 H+ + NADH | mitochondrion | 1.2.1.5 | ALD4 | -
r_2308: glycerol-3-phosphate acyltransferase (16:0), ER membrane | palmitoyl-CoA + glycerol 3-phosphate → CoA + 1-acyl-sn-glycerol 3-phosphate (16:0) | endoplasmic reticulum membrane | 2.3.1.15, 2.3.1.42 | SCT1 or GPT2 | -
r_2332: 1-acyl-sn-glycerol-3-phosphate acyltransferase (1-16:0, 2-16:1), ER membrane | palmitoleoyl-CoA(4-) + 1-acyl-sn-glycerol 3-phosphate (16:0) → CoA + phosphatidate (1-16:0, 2-16:1) | endoplasmic reticulum membrane | 2.3.1.23, 2.3.1.51 | ALE1 | -
r_2344: PA phosphatase (1-16:0, 2-16:1), ER membrane | H2O + phosphatidate (1-16:0, 2-16:1) → phosphate + diglyceride (1-16:0, 2-16:1) | endoplasmic reticulum membrane | 3.1.3.4 | PAH1 | -
r_2368: diacylglycerol acyltransferase (1-16:0, 2-16:1, 3-16:0), ER membrane | palmitoyl-CoA + diglyceride (1-16:0, 2-16:1) → CoA + triglyceride (1-16:0, 2-16:1, 3-16:0) | endoplasmic reticulum membrane | 2.3.1.20, 2.3.1.22, 2.3.1.26 | ARE1 or ARE2 or DGA1 | -
r_2376: diacylglycerol acyltransferase (1-16:0, 2-16:1, 3-16:1), ER membrane | palmitoleoyl-CoA(4-) + diglyceride (1-16:0, 2-16:1) → CoA + triglyceride (1-16:0, 2-16:1, 3-16:1) | endoplasmic reticulum membrane | 2.3.1.20, 2.3.1.22, 2.3.1.26 | ARE1 or ARE2 or DGA1 | -
r_2884_REV: PE (1-16:0, 2-16:1) diacylglycerol (1-16:0, 2-16:1) acyltransferase, ER membrane (reversible) | triglyceride (1-16:0, 2-16:1, 3-16:1) + 1-acylglycerophosphoethanolamine (16:0) → diglyceride (1-16:0, 2-16:1) + phosphatidylethanolamine (1-16:0, 2-16:1) | endoplasmic reticulum membrane | 2.3.1.158 | LRO1 | -
r_2384: diacylglycerol acyltransferase (1-16:0, 2-16:1, 3-18:0), ER membrane | stearoyl-CoA + diglyceride (1-16:0, 2-16:1) → CoA + triglyceride (1-16:0, 2-16:1, 3-18:0) | endoplasmic reticulum membrane | 2.3.1.20, 2.3.1.22, 2.3.1.26 | ARE1 or ARE2 or DGA1 | -
r_2392: diacylglycerol acyltransferase (1-16:0, 2-16:1, 3-18:1), ER membrane | oleoyl-CoA + diglyceride (1-16:0, 2-16:1) → CoA + triglyceride (1-16:0, 2-16:1, 3-18:1) | endoplasmic reticulum membrane | 2.3.1.20, 2.3.1.22, 2.3.1.26 | ARE1 or ARE2 or DGA1 | -
r_2888_REV: PE (1-16:0, 2-18:1) diacylglycerol (1-16:0, 2-16:1) acyltransferase, ER membrane (reversible) | triglyceride (1-16:0, 2-16:1, 3-18:1) + 1-acylglycerophosphoethanolamine (16:0) → diglyceride (1-16:0, 2-16:1) + phosphatidylethanolamine (1-16:0, 2-18:1) | endoplasmic reticulum membrane | 2.3.1.158 | LRO1 | -
r_2884: PE (1-16:0, 2-16:1) diacylglycerol (1-16:0, 2-16:1) acyltransferase, ER membrane | diglyceride (1-16:0, 2-16:1) + phosphatidylethanolamine (1-16:0, 2-16:1) → triglyceride (1-16:0, 2-16:1, 3-16:1) + 1-acylglycerophosphoethanolamine (16:0) | endoplasmic reticulum membrane | 2.3.1.158 | LRO1 | -
r_2885_REV: PE (1-16:1, 2-16:1) diacylglycerol (1-16:0, 2-16:1) acyltransferase, ER membrane (reversible) | triglyceride (1-16:0, 2-16:1, 3-16:1) + 1-acylglycerophosphoethanolamine (16:1) → diglyceride (1-16:0, 2-16:1) + phosphatidylethanolamine (1-16:1, 2-16:1) | endoplasmic reticulum membrane | 2.3.1.158 | LRO1 | -
r_2885: PE (1-16:1, 2-16:1) diacylglycerol (1-16:0, 2-16:1) acyltransferase, ER membrane | diglyceride (1-16:0, 2-16:1) + phosphatidylethanolamine (1-16:1, 2-16:1) → triglyceride (1-16:0, 2-16:1, 3-16:1) + 1-acylglycerophosphoethanolamine (16:1) | endoplasmic reticulum membrane | 2.3.1.158 | LRO1 | -
r_2886_REV: PE (1-18:0, 2-16:1) diacylglycerol (1-16:0, 2-16:1) acyltransferase, ER membrane (reversible) | triglyceride (1-16:0, 2-16:1, 3-16:1) + 1-acylglycerophosphoethanolamine (18:0) → diglyceride (1-16:0, 2-16:1) + phosphatidylethanolamine (1-18:0, 2-16:1) | endoplasmic reticulum membrane | 2.3.1.158 | LRO1 | -
r_2886: PE (1-18:0, 2-16:1) diacylglycerol (1-16:0, 2-16:1) acyltransferase, ER membrane | diglyceride (1-16:0, 2-16:1) + phosphatidylethanolamine (1-18:0, 2-16:1) → triglyceride (1-16:0, 2-16:1, 3-16:1) + 1-acylglycerophosphoethanolamine (18:0) | endoplasmic reticulum membrane | 2.3.1.158 | LRO1 | -
r_2887_REV: PE (1-18:1, 2-16:1) diacylglycerol (1-16:0, 2-16:1) acyltransferase, ER membrane (reversible) | triglyceride (1-16:0, 2-16:1, 3-16:1) + 1-acylglycerophosphoethanolamine (18:1) → diglyceride (1-16:0, 2-16:1) + phosphatidylethanolamine (1-18:1, 2-16:1) | endoplasmic reticulum membrane | 2.3.1.158 | LRO1 | -
r_2887: PE (1-18:1, 2-16:1) diacylglycerol (1-16:0, 2-16:1) acyltransferase, ER membrane | diglyceride (1-16:0, 2-16:1) + phosphatidylethanolamine (1-18:1, 2-16:1) → triglyceride (1-16:0, 2-16:1, 3-16:1) + 1-acylglycerophosphoethanolamine (18:1) | endoplasmic reticulum membrane | 2.3.1.158 | LRO1 | -
r_2948_REV: PC (1-16:0, 2-16:1) diacylglycerol (1-16:0, 2-16:1) acyltransferase, ER membrane (reversible) | triglyceride (1-16:0, 2-16:1, 3-16:1) + 1-acylglycerophosphocholine (16:0) → diglyceride (1-16:0, 2-16:1) + phosphatidylcholine (1-16:0, 2-16:1) | endoplasmic reticulum membrane | 2.3.1.158 | LRO1 | -
r_2888: PE (1-16:0, 2-18:1) diacylglycerol (1-16:0, 2-16:1) acyltransferase, ER membrane | diglyceride (1-16:0, 2-16:1) + phosphatidylethanolamine (1-16:0, 2-18:1) → triglyceride (1-16:0, 2-16:1, 3-18:1) + 1-acylglycerophosphoethanolamine (16:0) | endoplasmic reticulum membrane | 2.3.1.158 | LRO1 | -
r_2889_REV: PE (1-16:1, 2-18:1) diacylglycerol (1-16:0, 2-16:1) acyltransferase, ER membrane (reversible) | triglyceride (1-16:0, 2-16:1, 3-18:1) + 1-acylglycerophosphoethanolamine (16:1) → diglyceride (1-16:0, 2-16:1) + phosphatidylethanolamine (1-16:1, 2-18:1) | endoplasmic reticulum membrane | 2.3.1.158 | LRO1 | -
r_2889: PE (1-16:1, 2-18:1) diacylglycerol (1-16:0, 2-16:1) acyltransferase, ER membrane | diglyceride (1-16:0, 2-16:1) + phosphatidylethanolamine (1-16:1, 2-18:1) → triglyceride (1-16:0, 2-16:1, 3-18:1) + 1-acylglycerophosphoethanolamine (16:1) | endoplasmic reticulum membrane | 2.3.1.158 | LRO1 | -
r_2890_REV: PE (1-18:0, 2-18:1) diacylglycerol (1-16:0, 2-16:1) acyltransferase, ER membrane (reversible) | triglyceride (1-16:0, 2-16:1, 3-18:1) + 1-acylglycerophosphoethanolamine (18:0) → diglyceride (1-16:0, 2-16:1) + phosphatidylethanolamine (1-18:0, 2-18:1) | endoplasmic reticulum membrane | 2.3.1.158 | LRO1 | -
r_2890: PE (1-18:0, 2-18:1) diacylglycerol (1-16:0, 2-16:1) acyltransferase, ER membrane | diglyceride (1-16:0, 2-16:1) + phosphatidylethanolamine (1-18:0, 2-18:1) → triglyceride (1-16:0, 2-16:1, 3-18:1) + 1-acylglycerophosphoethanolamine (18:0) | endoplasmic reticulum membrane | 2.3.1.158 | LRO1 | -
r_2891_REV: PE (1-18:1, 2-18:1) diacylglycerol (1-16:0, 2-16:1) acyltransferase, ER membrane (reversible) | triglyceride (1-16:0, 2-16:1, 3-18:1) + 1-acylglycerophosphoethanolamine (18:1) → diglyceride (1-16:0, 2-16:1) + phosphatidylethanolamine (1-18:1, 2-18:1) | endoplasmic reticulum membrane | 2.3.1.158 | LRO1 | -
r_2891: PE (1-18:1, 2-18:1) diacylglycerol (1-16:0, 2-16:1) acyltransferase, ER membrane | diglyceride (1-16:0, 2-16:1) + phosphatidylethanolamine (1-18:1, 2-18:1) → triglyceride (1-16:0, 2-16:1, 3-18:1) + 1-acylglycerophosphoethanolamine (18:1) | endoplasmic reticulum membrane | 2.3.1.158 | LRO1 | -
r_2952_REV: PC (1-16:0, 2-18:1) diacylglycerol (1-16:0, 2-16:1) acyltransferase, ER membrane (reversible) | triglyceride (1-16:0, 2-16:1, 3-18:1) + 1-acylglycerophosphocholine (16:0) → diglyceride (1-16:0, 2-16:1) + phosphatidylcholine (1-16:0, 2-18:1) | endoplasmic reticulum membrane | 2.3.1.158 | LRO1 | -
r_2948: PC (1-16:0, 2-16:1) diacylglycerol (1-16:0, 2-16:1) acyltransferase, ER membrane | diglyceride (1-16:0, 2-16:1) + phosphatidylcholine (1-16:0, 2-16:1) → triglyceride (1-16:0, 2-16:1, 3-16:1) + 1-acylglycerophosphocholine (16:0) | endoplasmic reticulum membrane | 2.3.1.158 | LRO1 | -
r_2949_REV: PC (1-16:1, 2-16:1) diacylglycerol (1-16:0, 2-16:1) acyltransferase, ER membrane (reversible) | triglyceride (1-16:0, 2-16:1, 3-16:1) + 1-acylglycerophosphocholine (16:1) → diglyceride (1-16:0, 2-16:1) + phosphatidylcholine (1-16:1, 2-16:1) | endoplasmic reticulum membrane | 2.3.1.158 | LRO1 | -
r_2949: PC (1-16:1, 2-16:1) diacylglycerol (1-16:0, 2-16:1) acyltransferase, ER membrane | diglyceride (1-16:0, 2-16:1) + phosphatidylcholine (1-16:1, 2-16:1) → triglyceride (1-16:0, 2-16:1, 3-16:1) + 1-acylglycerophosphocholine (16:1) | endoplasmic reticulum membrane | 2.3.1.158 | LRO1 | -
r_2950_REV: PC (1-18:0, 2-16:1) diacylglycerol (1-16:0, 2-16:1) acyltransferase, ER membrane (reversible) | triglyceride (1-16:0, 2-16:1, 3-16:1) + 1-acylglycerophosphocholine (18:0) → diglyceride (1-16:0, 2-16:1) + phosphatidylcholine (1-18:0, 2-16:1) | endoplasmic reticulum membrane | 2.3.1.158 | LRO1 | -
r_2950: PC (1-18:0, 2-16:1) diacylglycerol (1-16:0, 2-16:1) acyltransferase, ER membrane | diglyceride (1-16:0, 2-16:1) + phosphatidylcholine (1-18:0, 2-16:1) → triglyceride (1-16:0, 2-16:1, 3-16:1) + 1-acylglycerophosphocholine (18:0) | endoplasmic reticulum membrane | 2.3.1.158 | LRO1 | -
r_2951_REV: PC (1-18:1, 2-16:1) diacylglycerol (1-16:0, 2-16:1) acyltransferase, ER membrane (reversible) | triglyceride (1-16:0, 2-16:1, 3-16:1) + 1-acylglycerophosphocholine (18:1) → diglyceride (1-16:0, 2-16:1) + phosphatidylcholine (1-18:1, 2-16:1) | endoplasmic reticulum membrane | 2.3.1.158 | LRO1 | -
r_2951: PC (1-18:1, 2-16:1) diacylglycerol (1-16:0, 2-16:1) acyltransferase, ER membrane | diglyceride (1-16:0, 2-16:1) + phosphatidylcholine (1-18:1, 2-16:1) → triglyceride (1-16:0, 2-16:1, 3-16:1) + 1-acylglycerophosphocholine (18:1) | endoplasmic reticulum membrane | 2.3.1.158 | LRO1 | -
r_2955_REV: PC (1-18:1, 2-18:1) diacylglycerol (1-16:0, 2-16:1) acyltransferase, ER membrane (reversible) | triglyceride (1-16:0, 2-16:1, 3-18:1) + 1-acylglycerophosphocholine (18:1) → diglyceride (1-16:0, 2-16:1) + phosphatidylcholine (1-18:1, 2-18:1) | endoplasmic reticulum membrane | 2.3.1.158 | LRO1 | -
r_2952: PC (1-16:0, 2-18:1) diacylglycerol (1-16:0, 2-16:1) acyltransferase, ER membrane | diglyceride (1-16:0, 2-16:1) + phosphatidylcholine (1-16:0, 2-18:1) → triglyceride (1-16:0, 2-16:1, 3-18:1) + 1-acylglycerophosphocholine (16:0) | endoplasmic reticulum membrane | 2.3.1.158 | LRO1 | -
r_2953_REV: PC (1-16:1, 2-18:1) diacylglycerol (1-16:0, 2-16:1) acyltransferase, ER membrane (reversible) | triglyceride (1-16:0, 2-16:1, 3-18:1) + 1-acylglycerophosphocholine (16:1) → diglyceride (1-16:0, 2-16:1) + phosphatidylcholine (1-16:1, 2-18:1) | endoplasmic reticulum membrane | 2.3.1.158 | LRO1 | -
r_2953: PC (1-16:1, 2-18:1) diacylglycerol (1-16:0, 2-16:1) acyltransferase, ER membrane | diglyceride (1-16:0, 2-16:1) + phosphatidylcholine (1-16:1, 2-18:1) → triglyceride (1-16:0, 2-16:1, 3-18:1) + 1-acylglycerophosphocholine (16:1) | endoplasmic reticulum membrane | 2.3.1.158 | LRO1 | -
r_2954_REV: PC (1-18:0, 2-18:1) diacylglycerol (1-16:0, 2-16:1) acyltransferase, ER membrane (reversible) | triglyceride (1-16:0, 2-16:1, 3-18:1) + 1-acylglycerophosphocholine (18:0) → diglyceride (1-16:0, 2-16:1) + phosphatidylcholine (1-18:0, 2-18:1) | endoplasmic reticulum membrane | 2.3.1.158 | LRO1 | -
r_2954: PC (1-18:0, 2-18:1) diacylglycerol (1-16:0, 2-16:1) acyltransferase, ER membrane | diglyceride (1-16:0, 2-16:1) + phosphatidylcholine (1-18:0, 2-18:1) → triglyceride (1-16:0, 2-16:1, 3-18:1) + 1-acylglycerophosphocholine (18:0) | endoplasmic reticulum membrane | 2.3.1.158 | LRO1 | -
r_2958_REV: PC (1-18:0, 2-16:1) diacylglycerol (1-16:1, 2-16:1) acyltransferase, ER membrane (reversible) | triglyceride (1-16:1, 2-16:1, 3-16:1) + 1-acylglycerophosphocholine (18:0) → diglyceride (1-16:1, 2-16:1) + phosphatidylcholine (1-18:0, 2-16:1) | endoplasmic reticulum membrane | 2.3.1.158 | LRO1 | -
r_2370: diacylglycerol acyltransferase (1-16:1, 2-16:1, 3-16:0), ER membrane | palmitoyl-CoA + diglyceride (1-16:1, 2-16:1) → CoA + triglyceride (1-16:1, 2-16:1, 3-16:0) | endoplasmic reticulum membrane | 2.3.1.20, 2.3.1.22, 2.3.1.26 | ARE1 or ARE2 or DGA1 | -
r_2378: diacylglycerol acyltransferase (1-16:1, 2-16:1, 3-16:1), ER membrane | palmitoleoyl-CoA(4-) + diglyceride (1-16:1, 2-16:1) → CoA + triglyceride (1-16:1, 2-16:1, 3-16:1) | endoplasmic reticulum membrane | 2.3.1.20, 2.3.1.22, 2.3.1.26 | ARE1 or ARE2 or DGA1 | -
r_2892_REV: PE (1-16:0, 2-16:1) diacylglycerol (1-16:1, 2-16:1) acyltransferase, ER membrane (reversible) | triglyceride (1-16:1, 2-16:1, 3-16:1) + 1-acylglycerophosphoethanolamine (16:0) → diglyceride (1-16:1, 2-16:1) + phosphatidylethanolamine (1-16:0, 2-16:1) | endoplasmic reticulum membrane | 2.3.1.158 | LRO1 | -
r_2386: diacylglycerol acyltransferase (1-16:1, 2-16:1, 3-18:0), ER membrane | stearoyl-CoA + diglyceride (1-16:1, 2-16:1) → CoA + triglyceride (1-16:1, 2-16:1, 3-18:0) | endoplasmic reticulum membrane | 2.3.1.20, 2.3.1.22, 2.3.1.26 | ARE1 or ARE2 or DGA1 | -
r_2394: diacylglycerol acyltransferase (1-16:1, 2-16:1, 3-18:1), ER membrane | oleoyl-CoA + diglyceride (1-16:1, 2-16:1) → CoA + triglyceride (1-16:1, 2-16:1, 3-18:1) | endoplasmic reticulum membrane | 2.3.1.20, 2.3.1.22, 2.3.1.26 | ARE1 or ARE2 or DGA1 | -
r_2896_REV: PE (1-16:0, 2-18:1) diacylglycerol (1-16:1, 2-16:1) acyltransferase, ER membrane (reversible) | triglyceride (1-16:1, 2-16:1, 3-18:1) + 1-acylglycerophosphoethanolamine (16:0) → diglyceride (1-16:1, 2-16:1) + phosphatidylethanolamine (1-16:0, 2-18:1) | endoplasmic reticulum membrane | 2.3.1.158 | LRO1 | -
r_2892: PE (1-16:0, 2-16:1) diacylglycerol (1-16:1, 2-16:1) acyltransferase, ER membrane | diglyceride (1-16:1, 2-16:1) + phosphatidylethanolamine (1-16:0, 2-16:1) → triglyceride (1-16:1, 2-16:1, 3-16:1) + 1-acylglycerophosphoethanolamine (16:0) | endoplasmic reticulum membrane | 2.3.1.158 | LRO1 | -
r_2893_REV: PE (1-16:1, 2-16:1) diacylglycerol (1-16:1, 2-16:1) acyltransferase, ER membrane (reversible) | triglyceride (1-16:1, 2-16:1, 3-16:1) + 1-acylglycerophosphoethanolamine (16:1) → diglyceride (1-16:1, 2-16:1) + phosphatidylethanolamine (1-16:1, 2-16:1) | endoplasmic reticulum membrane | 2.3.1.158 | LRO1 | -
r_2893: PE (1-16:1, 2-16:1) diacylglycerol (1-16:1, 2-16:1) acyltransferase, ER membrane | diglyceride (1-16:1, 2-16:1) + phosphatidylethanolamine (1-16:1, 2-16:1) → triglyceride (1-16:1, 2-16:1, 3-16:1) + 1-acylglycerophosphoethanolamine (16:1) | endoplasmic reticulum membrane | 2.3.1.158 | LRO1 | -
r_2894_REV: PE (1-18:0, 2-16:1) diacylglycerol (1-16:1, 2-16:1) acyltransferase, ER membrane (reversible) | triglyceride (1-16:1, 2-16:1, 3-16:1) + 1-acylglycerophosphoethanolamine (18:0) → diglyceride (1-16:1, 2-16:1) + phosphatidylethanolamine (1-18:0, 2-16:1) | endoplasmic reticulum membrane | 2.3.1.158 | LRO1 | -
r_2894: PE (1-18:0, 2-16:1) diacylglycerol (1-16:1, 2-16:1) acyltransferase, ER membrane | diglyceride (1-16:1, 2-16:1) + phosphatidylethanolamine (1-18:0, 2-16:1) → triglyceride (1-16:1, 2-16:1, 3-16:1) + 1-acylglycerophosphoethanolamine (18:0) | endoplasmic reticulum membrane | 2.3.1.158 | LRO1 | -
r_2895_REV: PE (1-18:1, 2-16:1) diacylglycerol (1-16:1, 2-16:1) acyltransferase, ER membrane (reversible) | triglyceride (1-16:1, 2-16:1, 3-16:1) + 1-acylglycerophosphoethanolamine (18:1) → diglyceride (1-16:1, 2-16:1) + phosphatidylethanolamine (1-18:1, 2-16:1) | endoplasmic reticulum membrane | 2.3.1.158 | LRO1 | -
r_2895: PE (1-18:1, 2-16:1) diacylglycerol (1-16:1, 2-16:1) acyltransferase, ER membrane | diglyceride (1-16:1, 2-16:1) + phosphatidylethanolamine (1-18:1, 2-16:1) → triglyceride (1-16:1, 2-16:1, 3-16:1) + 1-acylglycerophosphoethanolamine (18:1) | endoplasmic reticulum membrane | 2.3.1.158 | LRO1 | -
r_2956_REV: PC (1-16:0, 2-16:1) diacylglycerol (1-16:1, 2-16:1) acyltransferase, ER membrane (reversible) | triglyceride (1-16:1, 2-16:1, 3-16:1) + 1-acylglycerophosphocholine (16:0) → diglyceride (1-16:1, 2-16:1) + phosphatidylcholine (1-16:0, 2-16:1) | endoplasmic reticulum membrane | 2.3.1.158 | LRO1 | -
r_2896: PE (1-16:0, 2-18:1) diacylglycerol (1-16:1, 2-16:1) acyltransferase, ER membrane | diglyceride (1-16:1, 2-16:1) + phosphatidylethanolamine (1-16:0, 2-18:1) → triglyceride (1-16:1, 2-16:1, 3-18:1) + 1-acylglycerophosphoethanolamine (16:0) | endoplasmic reticulum membrane | 2.3.1.158 | LRO1 | -
r_2897_REV: PE (1-16:1, 2-18:1) diacylglycerol (1-16:1, 2-16:1) acyltransferase, ER membrane (reversible) | triglyceride (1-16:1, 2-16:1, 3-18:1) + 1-acylglycerophosphoethanolamine (16:1) → diglyceride (1-16:1, 2-16:1) + phosphatidylethanolamine (1-16:1, 2-18:1) | endoplasmic reticulum membrane | 2.3.1.158 | LRO1 | -
r_2897: PE (1-16:1, 2-18:1) diacylglycerol (1-16:1, 2-16:1) acyltransferase, ER membrane | diglyceride (1-16:1, 2-16:1) + phosphatidylethanolamine (1-16:1, 2-18:1) → triglyceride (1-16:1, 2-16:1, 3-18:1) + 1-acylglycerophosphoethanolamine (16:1) | endoplasmic reticulum membrane | 2.3.1.158 | LRO1 | -
r_2898_REV: PE (1-18:0, 2-18:1) diacylglycerol (1-16:1, 2-16:1) acyltransferase, ER membrane (reversible) | triglyceride (1-16:1, 2-16:1, 3-18:1) + 1-acylglycerophosphoethanolamine (18:0) → diglyceride (1-16:1, 2-16:1) + phosphatidylethanolamine (1-18:0, 2-18:1) | endoplasmic reticulum membrane | 2.3.1.158 | LRO1 | -
r_2898: PE (1-18:0, 2-18:1) diacylglycerol (1-16:1, 2-16:1) acyltransferase, ER membrane | diglyceride (1-16:1, 2-16:1) + phosphatidylethanolamine (1-18:0, 2-18:1) → triglyceride (1-16:1, 2-16:1, 3-18:1) + 1-acylglycerophosphoethanolamine (18:0) | endoplasmic reticulum membrane | 2.3.1.158 | LRO1 | -
r_2899_REV: PE (1-18:1, 2-18:1) diacylglycerol (1-16:1, 2-16:1) acyltransferase, ER membrane (reversible) | triglyceride (1-16:1, 2-16:1, 3-18:1) + 1-acylglycerophosphoethanolamine (18:1) → diglyceride (1-16:1, 2-16:1) + phosphatidylethanolamine (1-18:1, 2-18:1) | endoplasmic reticulum membrane | 2.3.1.158 | LRO1 | -
r_2899: PE (1-18:1, 2-18:1) diacylglycerol (1-16:1, 2-16:1) acyltransferase, ER membrane | diglyceride (1-16:1, 2-16:1) + phosphatidylethanolamine (1-18:1, 2-18:1) → triglyceride (1-16:1, 2-16:1, 3-18:1) + 1-acylglycerophosphoethanolamine (18:1) | endoplasmic reticulum membrane | 2.3.1.158 | LRO1 | -
r_2960_REV: PC (1-16:0, 2-18:1) diacylglycerol (1-16:1, 2-16:1) acyltransferase, ER membrane (reversible) | triglyceride (1-16:1, 2-16:1, 3-18:1) + 1-acylglycerophosphocholine (16:0) → diglyceride (1-16:1, 2-16:1) + phosphatidylcholine (1-16:0, 2-18:1) | endoplasmic reticulum membrane | 2.3.1.158 | LRO1 | -
r_2956: PC (1-16:0, 2-16:1) diacylglycerol (1-16:1, 2-16:1) acyltransferase, ER membrane | diglyceride (1-16:1, 2-16:1) + phosphatidylcholine (1-16:0, 2-16:1) → triglyceride (1-16:1, 2-16:1, 3-16:1) + 1-acylglycerophosphocholine (16:0) | endoplasmic reticulum membrane | 2.3.1.158 | LRO1 | -
r_2957_REV: PC (1-16:1, 2-16:1) diacylglycerol (1-16:1, 2-16:1) acyltransferase, ER membrane (reversible) | triglyceride (1-16:1, 2-16:1, 3-16:1) + 1-acylglycerophosphocholine (16:1) → diglyceride (1-16:1, 2-16:1) + phosphatidylcholine (1-16:1, 2-16:1) | endoplasmic reticulum membrane | 2.3.1.158 | LRO1 | -
r_2957: PC (1-16:1, 2-16:1) diacylglycerol (1-16:1, 2-16:1) acyltransferase, ER membrane | diglyceride (1-16:1, 2-16:1) + phosphatidylcholine (1-16:1, 2-16:1) → triglyceride (1-16:1, 2-16:1, 3-16:1) + 1-acylglycerophosphocholine (16:1) | endoplasmic reticulum membrane | 2.3.1.158 | LRO1 | -
r_2959_REV: PC (1-18:1, 2-16:1) diacylglycerol (1-16:1, 2-16:1) acyltransferase, ER membrane (reversible) | triglyceride (1-16:1, 2-16:1, 3-16:1) + 1-acylglycerophosphocholine (18:1) → diglyceride (1-16:1, 2-16:1) + phosphatidylcholine (1-18:1, 2-16:1) | endoplasmic reticulum membrane | 2.3.1.158 | LRO1 | -
r_2958: PC (1-18:0, 2-16:1) diacylglycerol (1-16:1, 2-16:1) acyltransferase, ER membrane | diglyceride (1-16:1, 2-16:1) + phosphatidylcholine (1-18:0, 2-16:1) → triglyceride (1-16:1, 2-16:1, 3-16:1) + 1-acylglycerophosphocholine (18:0) | endoplasmic reticulum membrane | 2.3.1.158 | LRO1 | -
r_2962_REV: PC (1-18:0, 2-18:1) diacylglycerol (1-16:1, 2-16:1) acyltransferase, ER membrane (reversible) | triglyceride (1-16:1, 2-16:1, 3-18:1) + 1-acylglycerophosphocholine (18:0) → diglyceride (1-16:1, 2-16:1) + phosphatidylcholine (1-18:0, 2-18:1) | endoplasmic reticulum membrane | 2.3.1.158 | LRO1 | -
r_2959: PC (1-18:1, 2-16:1) diacylglycerol (1-16:1, 2-16:1) acyltransferase, ER membrane | diglyceride (1-16:1, 2-16:1) + phosphatidylcholine (1-18:1, 2-16:1) → triglyceride (1-16:1, 2-16:1, 3-16:1) + 1-acylglycerophosphocholine (18:1) | endoplasmic reticulum membrane | 2.3.1.158 | LRO1 | -
r_2963_REV: PC (1-18:1, 2-18:1) diacylglycerol (1-16:1, 2-16:1) acyltransferase, ER membrane (reversible) | triglyceride (1-16:1, 2-16:1, 3-18:1) + 1-acylglycerophosphocholine (18:1) → diglyceride (1-16:1, 2-16:1) + phosphatidylcholine (1-18:1, 2-18:1) | endoplasmic reticulum membrane | 2.3.1.158 | LRO1 | -
r_2960: PC (1-16:0, 2-18:1) diacylglycerol (1-16:1, 2-16:1) acyltransferase, ER membrane | diglyceride (1-16:1, 2-16:1) + phosphatidylcholine (1-16:0, 2-18:1) → triglyceride (1-16:1, 2-16:1, 3-18:1) + 1-acylglycerophosphocholine (16:0) | endoplasmic reticulum membrane | 2.3.1.158 | LRO1 | -
r_2961_REV: PC (1-16:1, 2-18:1) diacylglycerol (1-16:1, 2-16:1) acyltransferase, ER membrane (reversible) | triglyceride (1-16:1, 2-16:1, 3-18:1) + 1-acylglycerophosphocholine (16:1) → diglyceride (1-16:1, 2-16:1) + phosphatidylcholine (1-16:1, 2-18:1) | endoplasmic reticulum membrane | 2.3.1.158 | LRO1 | -
r_2961: PC (1-16:1, 2-18:1) diacylglycerol (1-16:1, 2-16:1) acyltransferase, ER membrane | diglyceride (1-16:1, 2-16:1) + phosphatidylcholine (1-16:1, 2-18:1) → triglyceride (1-16:1, 2-16:1, 3-18:1) + 1-acylglycerophosphocholine (16:1) | endoplasmic reticulum membrane | 2.3.1.158 | LRO1 | -
r_2965_REV: PC (1-16:1, 2-16:1) diacylglycerol (1-18:0, 2-16:1) acyltransferase, ER membrane (reversible) | triglyceride (1-18:0, 2-16:1, 3-16:1) + 1-acylglycerophosphocholine (16:1) → diglyceride (1-18:0, 2-16:1) + phosphatidylcholine (1-16:1, 2-16:1) | endoplasmic reticulum membrane | 2.3.1.158 | LRO1 | -
r_2372: diacylglycerol acyltransferase (1-18:0, 2-16:1, 3-16:0), ER membrane | palmitoyl-CoA + diglyceride (1-18:0, 2-16:1) → CoA + triglyceride (1-18:0, 2-16:1, 3-16:0) | endoplasmic reticulum membrane | 2.3.1.20, 2.3.1.22, 2.3.1.26 | ARE1 or ARE2 or DGA1 | -
r_2380: diacylglycerol acyltransferase (1-18:0, 2-16:1, 3-16:1), ER membrane | palmitoleoyl-CoA(4-) + diglyceride (1-18:0, 2-16:1) → CoA + triglyceride (1-18:0, 2-16:1, 3-16:1) | endoplasmic reticulum membrane | 2.3.1.20, 2.3.1.22, 2.3.1.26 | ARE1 or ARE2 or DGA1 | -
r_2900_REV: PE (1-16:0, 2-16:1) diacylglycerol (1-18:0, 2-16:1) acyltransferase, ER membrane (reversible) | triglyceride (1-18:0, 2-16:1, 3-16:1) + 1-acylglycerophosphoethanolamine (16:0) → diglyceride (1-18:0, 2-16:1) + phosphatidylethanolamine (1-16:0, 2-16:1) | endoplasmic reticulum membrane | 2.3.1.158 | LRO1 | -
r_2388: diacylglycerol acyltransferase (1-18:0, 2-16:1, 3-18:0), ER membrane | stearoyl-CoA + diglyceride (1-18:0, 2-16:1) → CoA + triglyceride (1-18:0, 2-16:1, 3-18:0) | endoplasmic reticulum membrane | 2.3.1.20, 2.3.1.22, 2.3.1.26 | ARE1 or ARE2 or DGA1 | -
r_2396: diacylglycerol acyltransferase (1-18:0, 2-16:1, 3-18:1), ER membrane | oleoyl-CoA + diglyceride (1-18:0, 2-16:1) → CoA + triglyceride (1-18:0, 2-16:1, 3-18:1) | endoplasmic reticulum membrane | 2.3.1.20, 2.3.1.22, 2.3.1.26 | ARE1 or ARE2 or DGA1 | -
r_2904_REV: PE (1-16:0, 2-18:1) diacylglycerol (1-18:0, 2-16:1) acyltransferase, ER membrane (reversible) | triglyceride (1-18:0, 2-16:1, 3-18:1) + 1-acylglycerophosphoethanolamine (16:0) → diglyceride (1-18:0, 2-16:1) + phosphatidylethanolamine (1-16:0, 2-18:1) | endoplasmic reticulum membrane | 2.3.1.158 | LRO1 | -
r_2900: PE (1-16:0, 2-16:1) diacylglycerol (1-18:0, 2-16:1) acyltransferase, ER membrane | diglyceride (1-18:0, 2-16:1) + phosphatidylethanolamine (1-16:0, 2-16:1) → triglyceride (1-18:0, 2-16:1, 3-16:1) + 1-acylglycerophosphoethanolamine (16:0) | endoplasmic reticulum membrane | 2.3.1.158 | LRO1 | -
r_2901_REV: PE (1-16:1, 2-16:1) diacylglycerol (1-18:0, 2-16:1) acyltransferase, ER membrane (reversible) | triglyceride (1-18:0, 2-16:1, 3-16:1) + 1-acylglycerophosphoethanolamine (16:1) → diglyceride (1-18:0, 2-16:1) + phosphatidylethanolamine (1-16:1, 2-16:1) | endoplasmic reticulum membrane | 2.3.1.158 | LRO1 | -
r_2901: PE (1-16:1, 2-16:1) diacylglycerol (1-18:0, 2-16:1) acyltransferase, ER membrane | diglyceride (1-18:0, 2-16:1) + phosphatidylethanolamine (1-16:1, 2-16:1) → triglyceride (1-18:0, 2-16:1, 3-16:1) + 1-acylglycerophosphoethanolamine (16:1) | endoplasmic reticulum membrane | 2.3.1.158 | LRO1 | -
r_2902_REV: PE (1-18:0, 2-16:1) diacylglycerol (1-18:0, 2-16:1) acyltransferase, ER membrane (reversible) | triglyceride (1-18:0, 2-16:1, 3-16:1) + 1-acylglycerophosphoethanolamine (18:0) → diglyceride (1-18:0, 2-16:1) + phosphatidylethanolamine (1-18:0, 2-16:1) | endoplasmic reticulum membrane | 2.3.1.158 | LRO1 | -
r_2902: PE (1-18:0, 2-16:1) diacylglycerol (1-18:0, 2-16:1) acyltransferase, ER membrane | diglyceride (1-18:0, 2-16:1) + phosphatidylethanolamine (1-18:0, 2-16:1) → triglyceride (1-18:0, 2-16:1, 3-16:1) + 1-acylglycerophosphoethanolamine (18:0) | endoplasmic reticulum membrane | 2.3.1.158 | LRO1 | -
r_2903_REV: PE (1-18:1, 2-16:1) diacylglycerol (1-18:0, 2-16:1) acyltransferase, ER membrane (reversible) | triglyceride (1-18:0, 2-16:1, 3-16:1) + 1-acylglycerophosphoethanolamine (18:1) → diglyceride (1-18:0, 2-16:1) + phosphatidylethanolamine (1-18:1, 2-16:1) | endoplasmic reticulum membrane | 2.3.1.158 | LRO1 | -
r_2903: PE (1-18:1, 2-16:1) diacylglycerol (1-18:0, 2-16:1) acyltransferase, ER membrane | diglyceride (1-18:0, 2-16:1) + phosphatidylethanolamine (1-18:1, 2-16:1) → triglyceride (1-18:0, 2-16:1, 3-16:1) + 1-acylglycerophosphoethanolamine (18:1) | endoplasmic reticulum membrane | 2.3.1.158 | LRO1 | -
r_2964_REV: PC (1-16:0, 2-16:1) diacylglycerol (1-18:0, 2-16:1) acyltransferase, ER membrane (reversible) | triglyceride (1-18:0, 2-16:1, 3-16:1) + 1-acylglycerophosphocholine (16:0) → diglyceride (1-18:0, 2-16:1) + phosphatidylcholine (1-16:0, 2-16:1) | endoplasmic reticulum membrane | 2.3.1.158 | LRO1 | -
r_2904: PE (1-16:0, 2-18:1) diacylglycerol (1-18:0, 2-16:1) acyltransferase, ER membrane | diglyceride (1-18:0, 2-16:1) + phosphatidylethanolamine (1-16:0, 2-18:1) → triglyceride (1-18:0, 2-16:1, 3-18:1) + 1-acylglycerophosphoethanolamine (16:0) | endoplasmic reticulum membrane | 2.3.1.158 | LRO1 | -
r_2905_REV: PE (1-16:1, 2-18:1) diacylglycerol (1-18:0, 2-16:1) acyltransferase, ER membrane (reversible) | triglyceride (1-18:0, 2-16:1, 3-18:1) + 1-acylglycerophosphoethanolamine (16:1) → diglyceride (1-18:0, 2-16:1) + phosphatidylethanolamine (1-16:1, 2-18:1) | endoplasmic reticulum membrane | 2.3.1.158 | LRO1 | -
r_2905: PE (1-16:1, 2-18:1) diacylglycerol (1-18:0, 2-16:1) acyltransferase, ER membrane | diglyceride (1-18:0, 2-16:1) + phosphatidylethanolamine (1-16:1, 2-18:1) → triglyceride (1-18:0, 2-16:1, 3-18:1) + 1-acylglycerophosphoethanolamine (16:1) | endoplasmic reticulum membrane | 2.3.1.158 | LRO1 | -
r_2906_REV: PE (1-18:0, 2-18:1) diacylglycerol (1-18:0, 2-16:1) acyltransferase, ER membrane (reversible) | triglyceride (1-18:0, 2-16:1, 3-18:1) + 1-acylglycerophosphoethanolamine (18:0) → diglyceride (1-18:0, 2-16:1) + phosphatidylethanolamine (1-18:0, 2-18:1) | endoplasmic reticulum membrane | 2.3.1.158 | LRO1 | -
r_2906: PE (1-18:0, 2-18:1) diacylglycerol (1-18:0, 2-16:1) acyltransferase, ER membrane | diglyceride (1-18:0, 2-16:1) + phosphatidylethanolamine (1-18:0, 2-18:1) → triglyceride (1-18:0, 2-16:1, 3-18:1) + 1-acylglycerophosphoethanolamine (18:0) | endoplasmic reticulum membrane | 2.3.1.158 | LRO1 | -
r_2907_REV: PE (1-18:1, 2-18:1) diacylglycerol (1-18:0, 2-16:1) acyltransferase, ER membrane (reversible) | triglyceride (1-18:0, 2-16:1, 3-18:1) + 1-acylglycerophosphoethanolamine (18:1) → diglyceride (1-18:0, 2-16:1) + phosphatidylethanolamine (1-18:1, 2-18:1) | endoplasmic reticulum membrane | 2.3.1.158 | LRO1 | -
r_2907: PE (1-18:1, 2-18:1) diacylglycerol (1-18:0, 2-16:1) acyltransferase, ER membrane | diglyceride (1-18:0, 2-16:1) + phosphatidylethanolamine (1-18:1, 2-18:1) → triglyceride (1-18:0, 2-16:1, 3-18:1) + 1-acylglycerophosphoethanolamine (18:1) | endoplasmic reticulum membrane | 2.3.1.158 | LRO1 | -
r_2968_REV: PC (1-16:0, 2-18:1) diacylglycerol (1-18:0, 2-16:1) acyltransferase, ER membrane (reversible) | triglyceride (1-18:0, 2-16:1, 3-18:1) + 1-acylglycerophosphocholine (16:0) → diglyceride (1-18:0, 2-16:1) + phosphatidylcholine (1-16:0, 2-18:1) | endoplasmic reticulum membrane | 2.3.1.158 | LRO1 | -
r_2964: PC (1-16:0, 2-16:1) diacylglycerol (1-18:0, 2-16:1) acyltransferase, ER membrane | diglyceride (1-18:0, 2-16:1) + phosphatidylcholine (1-16:0, 2-16:1) → triglyceride (1-18:0, 2-16:1, 3-16:1) + 1-acylglycerophosphocholine (16:0) | endoplasmic reticulum membrane | 2.3.1.158 | LRO1 | -